Dimethylallyl diphosphate biosynthesis in Candidatus Pelagibacter giovannonii

Class: Isoprenoid biosynthesis. Proteins placed by automatic annotation (unreviewed entries).

Sub-pathway: dimethylallyl diphosphate from (2E)-4-hydroxy-3-methylbutenyl diphosphate
Step 1 of 1: 4-hydroxy-3-methylbut-2-enyl diphosphate reductase (EC 1.17.7.4). Genes: ispH (E5R92_05670, A0A6H1Q599)
  isopentenyl diphosphate + 2 oxidized [2Fe-2S]-[ferredoxin] + H2O = (2E)-4-hydroxy-3-methylbut-2-enyl diphosphate + 2 reduced [2Fe-2S]-[ferredoxin] + 2 H(+) [RHEA:24488]
  dimethylallyl diphosphate + 2 oxidized [2Fe-2S]-[ferredoxin] + H2O = (2E)-4-hydroxy-3-methylbut-2-enyl diphosphate + 2 reduced [2Fe-2S]-[ferredoxin] + 2 H(+) [RHEA:24825]
